Organism: Oryza brachyantha
Source: MapMan bin assignment (PLAZA 5.0)

Genes assigned to this bin (1):
- LOC102707337 (dolichol-phosphate mannose synthase subunit 3)

MapMan bin: Protein modification > glycosylation > N-linked glycosylation > DPMS dolichol-phosphate-mannose synthase complex > membrane-anchor component DPMS3
Identifier: 18.1.1.2.3
Parent bin: Protein modification > glycosylation > N-linked glycosylation > DPMS dolichol-phosphate-mannose synthase complex
